A KEGG organism pathway
Organism: Rhodophyticola porphyridii (Prokaryotes > Bacteria > Alphaproteobacteria > Rhodophyticola)
Derived from the reference map by orthology, which does not show that the pathway is active here.
Only part of this genome's gene assignments is listed here.

Reactions:
D-Xylulose <=> D-Xylulose 5-phosphate. ATP + D-Xylulose <=> ADP + D-Xylulose 5-phosphate (R01639, EC 2.7.1.17). Catalysed by xylulokinase: xylB (ABWH90_06475).
D-Glucose 1-phosphate => UDP-glucose. UTP + D-Glucose 1-phosphate <=> Diphosphate + UDP-glucose (R00289, EC 2.7.7.9). Catalysed by UTP--glucose-1-phosphate uridylyltransferase: galU (ABWH90_16925).
D-Glucuronate <=> D-Fructuronate (R01482, EC 5.3.1.12). Catalysed by glucuronate isomerase: uxaC (ABWH90_13530).
D-Galacturonate <=> D-Tagaturonate (R01983, EC 5.3.1.12). Catalysed by glucuronate isomerase: uxaC.
D-Xylose <=> D-Xylulose (R01432, EC 5.3.1.5). Catalysed by xylose isomerase: xylA (ABWH90_06480).
D-Ribulose 5-phosphate <=> D-Xylulose 5-phosphate (R01529, EC 5.1.3.1). Catalysed by ribulose-phosphate 3-epimerase: rpe (ABWH90_13015).

Name of this pathway: Pentose and glucuronate interconversions - Rhodophyticola porphyridii
KEGG pathway rpoh00040
Class: Metabolism > Carbohydrate metabolism
